A KEGG organism pathway
Organism: Atrimonas thermophila (Prokaryotes > Bacteria > Atribacterota > Atrimonas)
Projected from a reference pathway through KEGG orthologs, so not all of it need apply to this organism.

Reaction sequence 1:
(1) Pantothenate => D-4'-Phosphopantothenate. ATP + Pantothenate <=> ADP + D-4'-Phosphopantothenate (R03018, EC 2.7.1.33). Catalysed by type III pantothenate kinase: M15_02000.
(2) D-4'-Phosphopantothenate => (R)-4'-Phosphopantothenoyl-L-cysteine. CTP + D-4'-Phosphopantothenate + L-Cysteine <=> CMP + Diphosphate + (R)-4'-Phosphopantothenoyl-L-cysteine (R04231, EC 6.3.2.5). Catalysed by phosphopantothenoylcysteine decarboxylase / phosphopantothenate---cysteine ligase: coaBC (M15_08650).
(3) (R)-4'-Phosphopantothenoyl-L-cysteine => Pantetheine 4'-phosphate. (R)-4'-Phosphopantothenoyl-L-cysteine <=> Pantetheine 4'-phosphate + CO2 (R03269, EC 4.1.1.36). Catalysed by phosphopantothenoylcysteine decarboxylase / phosphopantothenate---cysteine ligase: coaBC.
(4) Pantetheine 4'-phosphate <=> Dephospho-CoA. ATP + Pantetheine 4'-phosphate <=> Diphosphate + Dephospho-CoA (R03035, EC 2.7.7.3). Catalysed by pantetheine-phosphate adenylyltransferase: coaD (M15_08540).
(5) Dephospho-CoA => CoA. ATP + Dephospho-CoA <=> ADP + CoA (R00130, EC 2.7.1.24). Catalysed by dephospho-CoA kinase: coaE (M15_07930).

Further reactions:
- L-Valine <=> 3-Methyl-2-oxobutanoic acid. L-Valine + 2-Oxoglutarate <=> 3-Methyl-2-oxobutanoic acid + L-Glutamate (R01214, EC 2.6.1.42). Catalysed by branched-chain amino acid aminotransferase: ilvE (M15_03560).
- Pantetheine 4'-phosphate <=> Dephospho-CoA. Dephospho-CoA + H2O <=> Pantetheine 4'-phosphate + AMP (R03036, EC 3.6.1.9). Catalysed by nucleoside triphosphate diphosphatase: mazG (M15_21300).
- CoA + Apo-[acyl-carrier protein] => Acyl-carrier protein + Adenosine 3',5'-bisphosphate. CoA + Apo-[acyl-carrier protein] <=> Adenosine 3',5'-bisphosphate + Acyl-carrier protein (R01625, EC 2.7.8.7). Catalysed by holo-[acyl-carrier protein] synthase: acpS (M15_08120).
- Pyruvate => (S)-2-Acetolactate. (S)-2-Acetolactate + CO2 <=> 2 Pyruvate (R00226, EC 2.2.1.6). Catalysed by acetolactate synthase I/II/III large subunit: ilvB (M15_01130); acetolactate synthase I/III small subunit: ilvN (M15_01120).
- (S)-2-Acetolactate => (R)-2,3-Dihydroxy-3-methylbutanoate. (R)-2,3-Dihydroxy-3-methylbutanoate + NADP+ <=> (S)-2-Acetolactate + NADPH + H+ (R04439, EC 1.1.1.86). Catalysed by ketol-acid reductoisomerase: ilvC (M15_01110).
- (R)-2,3-Dihydroxy-3-methylbutanoate => 3-Methyl-2-oxobutanoic acid. (R)-2,3-Dihydroxy-3-methylbutanoate <=> 3-Methyl-2-oxobutanoic acid + H2O (R04441, EC 4.2.1.9). Catalysed by dihydroxy-acid dehydratase: ilvD (M15_01140).
- 5,6-Dihydrouracil <=> Uracil. 5,6-Dihydrouracil + NAD+ <=> Uracil + NADH + H+ (R00977, EC 1.3.1.1). Catalysed by dihydropyrimidine dehydrogenase (NAD+) subunit PreA: M15_14030.
- Pantetheine => Pantetheine 4'-phosphate. ATP + Pantetheine <=> ADP + Pantetheine 4'-phosphate (R02971, EC 2.7.1.33). Catalysed by type III pantothenate kinase: M15_02000.
- N-((R)-Pantothenoyl)-L-cysteine => (R)-4'-Phosphopantothenoyl-L-cysteine. ATP + N-((R)-Pantothenoyl)-L-cysteine <=> ADP + (R)-4'-Phosphopantothenoyl-L-cysteine (R04391, EC 2.7.1.33). Catalysed by type III pantothenate kinase: M15_02000.

Compounds on the reference map, across all species:
CoA; Pyruvate; L-Aspartate; Adenosine 3',5'-bisphosphate; L-Cysteine; beta-Alanine; Uracil; 3-Methyl-2-oxobutanoic acid; L-Valine; Acyl-carrier protein; 5,6-Dihydrouracil; (R)-Pantoate; Spermine; Pantetheine; Pantothenate; Dephospho-CoA; 2-Dehydropantoate; (R)-4-Dehydropantoate; (R)-3,3-Dimethylmalate; Pantetheine 4'-phosphate; 3-Ureidopropionate; D-4'-Phosphopantothenate; Apo-[acyl-carrier protein]; N-((R)-Pantothenoyl)-L-cysteine; (R)-2,3-Dihydroxy-3-methylbutanoate; (R)-4'-Phosphopantothenoyl-L-cysteine; 3-Aminopropanal; Pantothenol; (S)-2-Acetolactate; (R)-4-Phosphopantoate

The pathway described above: Pantothenate and CoA biosynthesis - Atrimonas thermophila
KEGG pathway atho00770
Class: Metabolism > Metabolism of cofactors and vitamins

Modules complete in this genome:
- Valine/isoleucine biosynthesis, pyruvate => valine / 2-oxobutanoate => isoleucine (M00019)
- Coenzyme A biosynthesis, pantothenate => CoA (M00120)

Related pathways:
- Glycolysis / Gluconeogenesis; Pyrimidine metabolism; Alanine, aspartate and glutamate metabolism; Cysteine and methionine metabolism; Arginine and proline metabolism; Propanoate metabolism
